Pathway: Quorum sensing - Leptospira tipperaryensis
KEGG pathway laj02024
Organism: Leptospira tipperaryensis (Prokaryotes > Bacteria > Spirochaetota > Leptospira)
The steps and any description are KEGG's general ones. This genome's genes are matched to them by orthology.
Class: Cellular Processes > Cellular community - prokaryotes

[Genes]
- A0128_07170: RNA chaperone Hfq [K03666]
- A0128_15065: hypothetical protein [K01657; EC 4.1.3.27]
- A0128_17430: anthranilate synthase [K01657; EC 4.1.3.27]
- A0128_15060: anthranilate synthase component 2 [K01658; EC 4.1.3.27]
- A0128_17425: anthranilate synthase component 2 [K01658; EC 4.1.3.27]
- A0128_07635: rhamnosyltransferase [K12990; EC 2.4.1.-]
- A0128_03735: DNA-binding response regulator [K07667]
- A0128_06790: antibiotic biosynthesis monooxygenase [K11530; EC 5.3.1.32]
- A0128_01115: long-chain fatty acid--CoA ligase [K01897; EC 6.2.1.3]
- A0128_20630: long-chain fatty acid--CoA ligase [K01897; EC 6.2.1.3]
- A0128_09375: long-chain fatty acid--CoA ligase [K01897; EC 6.2.1.3]
- A0128_18465: long-chain fatty acid--CoA ligase [K01897; EC 6.2.1.3]
- A0128_00485: long-chain fatty acid--CoA ligase [K01897; EC 6.2.1.3]
- A0128_10555: long-chain fatty acid--CoA ligase [K01897; EC 6.2.1.3]
- A0128_03615: long-chain fatty acid--CoA ligase [K01897; EC 6.2.1.3]
- A0128_17890: hypothetical protein [K10914]
- A0128_14245: cAMP-binding protein [K10914]
- A0128_19475: cyclic nucleotide-binding protein [K10914]
- A0128_02140: Crp/Fnr family transcriptional regulator [K10914]
- A0128_11340: cAMP-binding protein [K10914]
- A0128_04185: cAMP-binding protein [K10914]
- A0128_06650: bifunctional diaminohydroxyphosphoribosylaminopyrimidine deaminase/5-amino-6-(5-phosphoribosylamino)uracil reductase [K11752; EC 3.5.4.26, 1.1.1.193]
- A0128_02650: peptide ABC transporter substrate-binding protein [K02035]
- A0128_16050: ABC transporter permease [K02033]
- A0128_16045: ABC transporter permease [K02034]
- A0128_18775: dipeptide/oligopeptide/nickel ABC transporter ATP-binding protein [K02031]
- A0128_09005: ABC transporter ATP-binding protein [K02031]
- A0128_18780: dipeptide/oligopeptide/nickel ABC transporter ATP-binding protein [K02032]
- A0128_00815: preprotein translocase YidC [K03217]
- A0128_15870: preprotein translocase subunit SecE [K03073]
- A0128_07760: preprotein translocase subunit SecG [K03075]
- A0128_15705: preprotein translocase subunit SecY [K03076]
- A0128_06630: preprotein translocase subunit YajC [K03210]
- A0128_08480: preprotein translocase subunit SecA [K03070; EC 7.4.2.8]
